Apoptosis - fly - Rousettus aegyptiacus (Egyptian rousette)
KEGG pathway ray04214
Organism: Rousettus aegyptiacus (Egyptian rousette) (Eukaryotes > Animals > Mammals > Chiroptera)
Derived from the reference map by orthology, which does not show that the pathway is active here.
Class: Cellular Processes > Cell growth and death

Interactions and regulation (reference wiring, genes placed by orthology)
Key: -> activation, -| inhibition, => induced expression, =| repressed expression, --- binding, -+- dissociation, ..> indirect effect, -/- lost interaction, ... state change.
ELF4/ELF2/ELF1 => CASP7
PRDX4/PRDX2 -| XIAP
XIAP -| CASP7; TRAF4
CASP7 -| LMNB1/LMNB2; EIF5; PARP1
TRAF4 -> MAP3K5
MAP3K5 -> MAPK8/MAPK9/MAPK10 (indirect effect)
MAPK8/MAPK9/MAPK10 -> JUN (phosphorylation)
JUN => DUSP10
DUSP10 -| MAPK8/MAPK9/MAPK10
EIF2AK3 -> ATF4
ATF4 -| XIAP (repression)
HTRA2 -| XIAP
CASP8 -> CASP7
EGFR -> KRAS
KRAS -> BRAF
BRAF -> MAPK1/MAPK3
the complex of STK3 + SAV1 + LATS2/LATS1 -| XIAP (repression)
ATM -> TP63
ATR -> TP63
TRAF6 -> the complex of TAB2 + MAP3K7
MAP3K7 -> MAP2K7 (phosphorylation)
MAP2K7 -> MAPK8/MAPK9/MAPK10 (phosphorylation)

Genes
APAF1 (107517482): apoptotic protease-activating factor 1 [K02084]
BOK (107505219): Bcl-2-related ovarian killer protein [K02561]
TRAF6 (107499247): TNF receptor-associated factor 6 [K03175; EC 2.3.2.27]
EIF5 (107498396): LOW QUALITY PROTEIN: eukaryotic translation initiation factor 5 [K03262]
PRDX4 (107506260): peroxiredoxin-4 isoform X1 [K03386; EC 1.11.1.24]
PRDX2 (107519415): peroxiredoxin-2 [K03386; EC 1.11.1.24]
EGFR (107498193): epidermal growth factor receptor isoform X1 [K04361; EC 2.7.10.1]
BRAF (107504052): serine/threonine-protein kinase B-raf isoform X2 [K04365; EC 2.7.11.1]
MAPK1 (107497830): mitogen-activated protein kinase 1 [K04371; EC 2.7.11.24]
MAPK3 (107515836): mitogen-activated protein kinase 3 isoform X1 [K04371; EC 2.7.11.24]
ATF4 (107500816): cyclic AMP-dependent transcription factor ATF-4 [K04374]
CASP7 (107511708): caspase-7 isoform X1 [K04397; EC 3.4.22.60]
CASP8 (107503155): caspase-8 isoform X1 [K04398; EC 3.4.22.61]
TAB2 (107518453): TGF-beta-activated kinase 1 and MAP3K7-binding protein 2 isoform X1 [K04404]
STK3 (107517276): serine/threonine-protein kinase 3 isoform X1 [K04412]
MAP3K5 (107521291): mitogen-activated protein kinase kinase kinase 5 isoform X1 [K04426; EC 2.7.11.25]
MAP3K7 (107508648): mitogen-activated protein kinase kinase kinase 7 isoform X1 [K04427; EC 2.7.11.25]
MAP2K7 (107519926): dual specificity mitogen-activated protein kinase kinase 7 isoform X1 [K04431; EC 2.7.12.2]
MAPK8 (107509910): mitogen-activated protein kinase 8 isoform X1 [K04440; EC 2.7.11.24]
MAPK9 (107512328): mitogen-activated protein kinase 9 isoform X1 [K04440; EC 2.7.11.24]
MAPK10 (107515392): mitogen-activated protein kinase 10 isoform X1 [K04440; EC 2.7.11.24]
JUN (107518352): transcription factor AP-1 [K04448]
XIAP (107497750): LOW QUALITY PROTEIN: E3 ubiquitin-protein ligase XIAP [K04725; EC 2.3.2.27]
AIFM1 (107514764): apoptosis-inducing factor 1, mitochondrial isoform X1 [K04727; EC 1.-.-.-]
ATM (107518682): serine-protein kinase ATM isoform X1 [K04728; EC 2.7.11.1]
TSPO2 (107499088): translocator protein 2 isoform X1 [K05770]
TSPO (107505549): translocator protein [K05770]
107507537: mitofusin-2-like [K06030; EC 3.6.5.-]
MFN2 (107513128): mitofusin-2 [K06030; EC 3.6.5.-]
ATR (107500834): serine/threonine-protein kinase ATR isoform X1 [K06640; EC 2.7.11.1]
LMNB1 (107498611): lamin-B1 [K07611]
LMNB2 (107520123): lamin-B2 [K07611]
KRAS (107497434): GTPase KRas isoform X1 [K07827]
RHOT1 (107514633): mitochondrial Rho GTPase 1 [K07870; EC 3.6.5.-]
HTRA2 (107502930): serine protease HTRA2, mitochondrial [K08669; EC 3.4.21.108]
107504184: cytochrome c [K08738]
107518128: cytochrome c [K08738]
LATS2 (107514364): serine/threonine-protein kinase LATS2 [K08791; EC 2.7.11.1]
LATS1 (107518457): serine/threonine-protein kinase LATS1 [K08791; EC 2.7.11.1]
EIF2AK3 (107512376): eukaryotic translation initiation factor 2-alpha kinase 3 isoform X1 [K08860; EC 2.7.11.1]
ELF4 (107514762): E74-like factor 1/2/4 [K09428]
ELF2 (107515344): E74-like factor 1/2/4 [K09428]
ELF1 (107517443): E74-like factor 1/2/4 [K09428]
TRAF4 (107507775): TNF receptor-associated factor 4 [K09848]
TP63 (107505907): tumor protein p63 [K10149]
BIRC6 (107505747): baculoviral IAP repeat-containing protein 6 isoform X3 [K10586; EC 2.3.2.23]
SAV1 (107511444): protein salvador homolog 1 [K16686]
107498426: dynamin-1-like protein [K17065; EC 3.6.5.5]
DNM1L (107503287): dynamin-1-like protein [K17065; EC 3.6.5.5]
DUSP10 (107520846): dual specificity protein phosphatase 10 [K20216; EC 3.1.3.16, 3.1.3.48]
PARP1 (107517104): poly [ADP-ribose] polymerase 1 [K24070; EC 2.4.2.30]
